Phenylalanine, tyrosine and tryptophan biosynthesis - Oceanobacillus sp. 143
KEGG pathway ocb00400
Organism: Oceanobacillus sp. 143 (Prokaryotes > Bacteria > Bacillati > Bacillota)
Projected from a reference pathway through KEGG orthologs, so not all of it need apply to this organism.
Class: Metabolism > Amino acid metabolism

## Reactions
* Shikimate => Shikimate 3-phosphate. ATP + Shikimate <=> ADP + Shikimate 3-phosphate (R02412, EC 2.7.1.71). Catalysed by shikimate kinase: CV093_14870.
* Shikimate 3-phosphate <=> 5-O-(1-Carboxyvinyl)-3-phosphoshikimate. Phosphoenolpyruvate + Shikimate 3-phosphate <=> Orthophosphate + 5-O-(1-Carboxyvinyl)-3-phosphoshikimate (R03460, EC 2.5.1.19). Catalysed by 3-phosphoshikimate 1-carboxyvinyltransferase: aroA (CV093_11145).
* 5-O-(1-Carboxyvinyl)-3-phosphoshikimate => Chorismate. 5-O-(1-Carboxyvinyl)-3-phosphoshikimate <=> Chorismate + Orthophosphate (R01714, EC 4.2.3.5). Catalysed by chorismate synthase: aroC (CV093_11165).
* Chorismate => Anthranilate. Chorismate + Ammonia <=> Anthranilate + Pyruvate + H2O (R00985, EC 4.1.3.27). Catalysed by anthranilate synthase component II: CV093_02640.
* Chorismate => Anthranilate. Chorismate + L-Glutamine <=> Anthranilate + Pyruvate + L-Glutamate (R00986, EC 4.1.3.27). Catalysed by anthranilate synthase component II: CV093_02640.
* N-(5-Phospho-D-ribosyl)anthranilate <=> 1-(2-Carboxyphenylamino)-1-deoxy-D-ribulose 5-phosphate (R03509, EC 5.3.1.24). Catalysed by phosphoribosylanthranilate isomerase: CV093_02625.
* Indoleglycerol phosphate <=> L-Tryptophan. L-Serine + Indoleglycerol phosphate <=> L-Tryptophan + D-Glyceraldehyde 3-phosphate + H2O (R02722, EC 4.2.1.20). Catalysed by tryptophan synthase alpha chain: CV093_02615; tryptophan synthase beta chain: trpB (CV093_20210).
* Chorismate <=> Prephenate (R01715, EC 5.4.99.5). Catalysed by chorismate mutase: aroH (CV093_11155).
* Indoleglycerol phosphate <=> Indole. Indoleglycerol phosphate <=> Indole + D-Glyceraldehyde 3-phosphate (R02340, EC 4.2.1.20). Catalysed by tryptophan synthase alpha chain: CV093_02615; tryptophan synthase beta chain: trpB.
* Indole => L-Tryptophan. L-Serine + Indole <=> L-Tryptophan + H2O (R00674, EC 4.2.1.20). Catalysed by tryptophan synthase alpha chain: CV093_02615; tryptophan synthase beta chain: trpB.
